(R)-mevalonate degradation in Flavobacterium nackdongense

Class: Metabolic intermediate metabolism. Proteins placed by automatic annotation (unreviewed entries).

Sub-pathway: (S)-3-hydroxy-3-methylglutaryl-CoA from (R)-mevalonate
Step 1 of 1: hydroxymethylglutaryl-CoA reductase (EC 1.1.1.88). Genes: E1750_08785 (A0A4P6YDD6)
  (R)-mevalonate + 2 NAD(+) + CoA = (3S)-3-hydroxy-3-methylglutaryl-CoA + 2 NADH + 2 H(+) [RHEA:14833]
